L-alanine degradation via dehydrogenase pathway in Companilactobacillus nantensis DSM 16982

Class: Amino-acid degradation. Proteins placed by automatic annotation (unreviewed entries).

Sub-pathway: NH(3) and pyruvate from L-alanine
Step 1 of 1: alanine dehydrogenase (EC 1.4.1.1). Genes: FD31_GL002270 (A0A0R1WGL8)
  L-alanine + NAD(+) + H2O = pyruvate + NH4(+) + NADH + H(+) [RHEA:18405]
